Hexose metabolism in Sphingobacterium alimentarium

Class: Carbohydrate metabolism. Proteins placed by automatic annotation (unreviewed entries).

Member: aldose 1-epimerase (EC 5.1.3.3). Genes: EDC17_100644 (A0A4R3VZZ3), EDC17_102428 (A0A4V2VU63)
  alpha-D-glucose = beta-D-glucose [RHEA:10264]
